Pinene, camphor and geraniol degradation - Myxococcus virescens
KEGG pathway mvh00907
Organism: Myxococcus virescens (Prokaryotes > Bacteria > Myxococcota > Myxococcus)
Derived from the reference map by orthology, which does not show that the pathway is active here.
Only part of this genome's gene assignments is listed here.
Class: Metabolism > Metabolism of terpenoids and polyketides

Reactions:
- Geranoyl-CoA => 3-(4-Methylpent-3-en-1-yl)pent-2-enedioyl-CoA. ATP + Geranoyl-CoA + HCO3- <=> ADP + Orthophosphate + 3-(4-Methylpent-3-en-1-yl)pent-2-enedioyl-CoA (R03494, EC 6.4.1.5). Catalysed by geranyl-CoA carboxylase beta subunit: ACN6A1_36265.
- Links (R)-(+)-Citronellal and Citronellate. (R)-(+)-Citronellal + NAD+ + H2O <=> Citronellate + NADH + H+ (R08087, EC 1.2.1.-). Catalysed by citronellol/citronellal dehydrogenase: ACN6A1_00180.
- Links (S)-(-)-Citronellal and Citronellate. (S)-(-)-Citronellal + NAD+ + H2O <=> Citronellate + NADH + H+ (R08096, EC 1.2.1.-). Catalysed by citronellol/citronellal dehydrogenase: ACN6A1_00180.
- Links beta-Citronellol and (R)-(+)-Citronellal. beta-Citronellol + NAD+ <=> (R)-(+)-Citronellal + NADH + H+ (R10125, EC 1.1.1.-). Catalysed by citronellol/citronellal dehydrogenase: ACN6A1_00180.
- Links (-)-Citronellol and (S)-(-)-Citronellal. (-)-Citronellol + NAD+ <=> (S)-(-)-Citronellal + NADH + H+ (R10126, EC 1.1.1.-). Catalysed by citronellol/citronellal dehydrogenase: ACN6A1_00180.
